A KEGG organism pathway
Organism: Aeromonas simiae (Prokaryotes > Bacteria > other Gammaproteobacteria > Aeromonas)
The steps and any description are KEGG's general ones. This genome's genes are matched to them by orthology.

## Reaction sequence 1
1) L-Aspartate => Iminoaspartate. L-Aspartate + Oxygen <=> Iminoaspartate + Hydrogen peroxide (R00481, EC 1.4.3.16). Catalysed by L-aspartate oxidase: nadB (FE240_13555).
2) Iminoaspartate => Quinolinate. Quinolinate + 2 H2O + Orthophosphate <=> Iminoaspartate + Glycerone phosphate (R04292, EC 2.5.1.72). Catalysed by quinolinate synthase: nadA (FE240_03685).
3) Quinolinate => Nicotinate D-ribonucleotide. Nicotinate D-ribonucleotide + Diphosphate + CO2 <=> Quinolinate + 5-Phospho-alpha-D-ribose 1-diphosphate (R03348, EC 2.4.2.19). Catalysed by nicotinate-nucleotide pyrophosphorylase (carboxylating): nadC (FE240_14140).
4) Nicotinate D-ribonucleotide <=> Deamino-NAD+. ATP + Nicotinate D-ribonucleotide <=> Diphosphate + Deamino-NAD+ (R03005, EC 2.7.7.18). Catalysed by nicotinate-nucleotide adenylyltransferase: nadD (FE240_03090).
5) Deamino-NAD+ => NAD+. ATP + Deamino-NAD+ + L-Glutamine + H2O <=> AMP + Diphosphate + NAD+ + L-Glutamate (R00257, EC 6.3.5.1). Catalysed by NAD+ synthase (glutamine-hydrolysing): FE240_02225.

## Further reactions
Succinate semialdehyde => Succinate. Succinate semialdehyde + NAD+ + H2O <=> Succinate + NADH + H+ (R00713, EC 1.2.1.16). Catalysed by succinate-semialdehyde dehydrogenase / glutarate-semialdehyde dehydrogenase: FE240_03985.
Succinate semialdehyde => Succinate. Succinate semialdehyde + NADP+ + H2O <=> Succinate + NADPH + H+ (R00714, EC 1.2.1.16, 1.2.1.79). Catalysed by succinate-semialdehyde dehydrogenase / glutarate-semialdehyde dehydrogenase: FE240_03985.
Nicotinate D-ribonucleotide <=> Nicotinate. Nicotinate D-ribonucleotide + Diphosphate + ADP + Orthophosphate <=> Nicotinate + 5-Phospho-alpha-D-ribose 1-diphosphate + ATP + H2O + H+ (R01724, EC 6.3.4.21). Catalysed by nicotinate phosphoribosyltransferase: pncB (FE240_00070).
Nicotinate D-ribonucleotide => Nicotinate D-ribonucleoside. Nicotinate D-ribonucleotide + H2O <=> Nicotinate D-ribonucleoside + Orthophosphate (R03346, EC 3.1.3.5). Catalysed by 5'-nucleotidase: FE240_08490; 5'-nucleotidase: FE240_07680; 5'/3'-nucleotidase: surE (FE240_13830); 5'-nucleotidase / UDP-sugar diphosphatase: FE240_13310.
Nicotinate D-ribonucleoside <=> Nicotinate. Nicotinate D-ribonucleoside + Orthophosphate <=> Nicotinate + alpha-D-Ribose 1-phosphate + H+ (R02295, EC 2.4.2.1). Catalysed by purine-nucleoside phosphorylase: deoD (FE240_01695).
Deamino-NAD+ => Nicotinate D-ribonucleotide. Deamino-NAD+ + H2O <=> AMP + Nicotinate D-ribonucleotide (R03004, EC 3.6.1.22, 3.6.1.9). Catalysed by NAD+ diphosphatase: nudC (FE240_13745); nucleoside triphosphate diphosphatase: mazG (FE240_13475).
Nicotinamide => Nicotinate. Nicotinamide + H2O <=> Nicotinate + Ammonia (R01268, EC 3.5.1.19). Catalysed by nicotinamidase/pyrazinamidase: FE240_00065.
NAD+ => Nicotinamide D-ribonucleotide. NAD+ + H2O <=> AMP + Nicotinamide D-ribonucleotide (R00103, EC 3.6.1.22, 3.6.1.9). Catalysed by NAD+ diphosphatase: nudC; nucleoside triphosphate diphosphatase: mazG.
Nicotinamide D-ribonucleotide <=> NAD+. ATP + Nicotinamide D-ribonucleotide <=> Diphosphate + NAD+ (R00137, EC 2.7.7.18). Catalysed by nicotinate-nucleotide adenylyltransferase: nadD.
NAD+ => NADP+. ATP + NAD+ <=> ADP + NADP+ (R00104, EC 2.7.1.23). Catalysed by NAD+ kinase: nadK (FE240_05000).
NAD+ => Nicotinamide. NAD+ + Histone N6-acetyl-L-lysine + H2O <=> Nicotinamide + Histone-L-lysine + O-Acetyl-ADP-ribose + H+ (R10633, EC 2.3.1.286). Catalysed by NAD-dependent protein deacetylase/lipoamidase: cobB (FE240_08745).
NAD+ => Nicotinamide. NAD+ + Protein N6-acetyl-L-lysine + H2O <=> Nicotinamide + Protein lysine + O-Acetyl-ADP-ribose + H+ (R10634, EC 2.3.1.286). Catalysed by NAD-dependent protein deacetylase/lipoamidase: cobB.
NAD+ <=> NADP+. NADPH + NAD+ + H+ <=> NADP+ + NADH + H+ (R13176, EC 7.1.1.1). Catalysed by proton-translocating NAD(P)+ transhydrogenase subunit alpha: pntA (FE240_15325); proton-translocating NAD(P)+ transhydrogenase subunit beta: pntB (FE240_15320).
Nicotinamide D-ribonucleotide => Nicotinate D-ribonucleotide. Nicotinamide D-ribonucleotide + H2O <=> Nicotinate D-ribonucleotide + Ammonia (R02322, EC 3.5.1.42). Catalysed by nicotinamide-nucleotide amidase: pncC (FE240_14660).
Nicotinamide D-ribonucleotide => Nicotinamide-beta-riboside. Nicotinamide D-ribonucleotide + H2O <=> Nicotinamide-beta-riboside + Orthophosphate (R02323, EC 3.1.3.5). Catalysed by 5'-nucleotidase: FE240_08490; 5'-nucleotidase: FE240_07680; 5'/3'-nucleotidase: surE; 5'-nucleotidase / UDP-sugar diphosphatase: FE240_13310.
Nicotinamide-beta-riboside <=> Nicotinamide. Nicotinamide-beta-riboside + Orthophosphate <=> Nicotinamide + alpha-D-Ribose 1-phosphate (R02294, EC 2.4.2.1). Catalysed by purine-nucleoside phosphorylase: deoD.

The pathway described above: Nicotinate and nicotinamide metabolism - Aeromonas simiae
KEGG pathway asim00760
Class: Metabolism > Metabolism of cofactors and vitamins

## Modules complete in this genome
NAD biosynthesis, aspartate => quinolinate => NAD (M00115)
